LOC104813156 targets
Tarenaya hassleriana, PlantRegMap

Product: NAC domain-containing protein 2-like
Method: promoter motif matches that lie in conserved elements or pass the FunTFBS conservation filter

Targets with a functional binding site (FunTFBS) (7):
LOC104800008, LOC104804668, LOC104805392, LOC104809465, LOC104813328, LOC104814794, LOC104823568

Targets with a motif in a conserved element (84):
LOC104798640, LOC104798856, LOC104798864, LOC104798969, LOC104799191, LOC104799899, LOC104800196, LOC104800938, LOC104801189, LOC104801191, LOC104801426, LOC104801831, LOC104802426, LOC104803076, LOC104803079, LOC104804144, LOC104804279, LOC104805179, LOC104805655, LOC104805862, LOC104805870, LOC104805872, LOC104806012, LOC104807439, LOC104807463,
LOC104808496, LOC104809647, LOC104809669, LOC104810964, LOC104811221, LOC104811408, LOC104812260, LOC104812471, LOC104812472, LOC104812483, LOC104812602, LOC104812642, LOC104813504, LOC104813505, LOC104813608, LOC104814071, LOC104814950, LOC104814977, LOC104814978, LOC104815433, LOC104816324, LOC104816459, LOC104817012, LOC104817338, LOC104817682,
LOC104817684, LOC104817760, LOC104817765, LOC104818086, LOC104818320, LOC104819413, LOC104820428, LOC104821033, LOC104821090, LOC104821189, LOC104822058, LOC104822435, LOC104822552, LOC104822679, LOC104823327, LOC104823341, LOC104823529, LOC104823892, LOC104823895, LOC104824787, LOC104824789, LOC104825044, LOC104825610, LOC104825622, LOC104825623,
LOC104825826, LOC104826365, LOC104826688, LOC104827558, TRNAE-CUC, TRNAE-UUC, TRNAQ-CUG, TRNAS-AGA, TRNAY-GUA
